One subsystem of EMBL GEMs Saccharicrinis fermentans DSM 9555 JCM 21142, a genome-scale metabolic model of Saccharicrinis fermentans DSM 9555 JCM 21142: 13 reactions and 15 genes.
The model file names no subsystems; reactions are grouped by the subsystem or pathway that their identifiers have in BiGG, VMH, KEGG or MetaCyc, so a group may be only a fragment of its pathway.

1. 2-dehydro-3-deoxy-phosphogluconate aldolase, EC 4.1.2.55
   2-Dehydro-3-deoxy-D-gluconate 6-phosphate => Glyceraldehyde 3-phosphate + Pyruvate  (cytosol)
   Genes: WP_027472021.1 or WP_044212243.1

2. Transaldolase, EC 2.2.1.2
   Glyceraldehyde 3-phosphate + Sedoheptulose 7-phosphate <=> D-Erythrose 4-phosphate + D-Fructose 6-phosphate  (cytosol)
   Genes: WP_027471316.1 or WP_027472469.1

3. Sedoheptulose 1,7-bisphosphate D-glyceraldehyde-3-phosphate-lyase, EC 4.1.2.13
   Sedoheptulose 1,7-bisphosphate <=> Dihydroxyacetone phosphate + D-Erythrose 4-phosphate  (cytosol)
   Genes: WP_027472131.1

4. Transketolase, EC 2.2.1.1
   D-Erythrose 4-phosphate + D-Xylulose 5-phosphate <=> D-Fructose 6-phosphate + Glyceraldehyde 3-phosphate  (cytosol)
   Genes: WP_027472827.1

5. Transketolase, EC 2.2.1.1
   Alpha-D-Ribose 5-phosphate + D-Xylulose 5-phosphate <=> Glyceraldehyde 3-phosphate + Sedoheptulose 7-phosphate  (cytosol)
   Genes: WP_027472827.1

6. Phosphofructokinase (s7p), EC 2.7.1.11
   ATP + Sedoheptulose 7-phosphate => ADP + H+ + Sedoheptulose 1,7-bisphosphate  (cytosol)
   Genes: WP_027472571.1 or WP_027473034.1

7. Glucose 6-phosphate dehydrogenase, EC 1.1.1.49
   D-Glucose 6-phosphate + NADP+ <=> 6-phospho-D-glucono-1,5-lactone + H+ + NADPH  (cytosol)
   Genes: WP_027470184.1

8. 6-phosphogluconolactonase, EC 3.1.1.31
   6-phospho-D-glucono-1,5-lactone + H2O => 6-Phospho-D-gluconate + H+  (cytosol)
   Genes: WP_027471836.1 or WP_044212668.1

9. Phosphogluconate dehydrogenase, EC 1.1.1.44
   6-Phospho-D-gluconate + NADP+ => CO2 + NADPH + D-Ribulose 5-phosphate  (cytosol)
   Genes: WP_027472922.1

10. Ribulose 5-phosphate 3-epimerase, EC 5.1.3.1
   D-Ribulose 5-phosphate <=> D-Xylulose 5-phosphate  (cytosol)
   Genes: WP_044213518.1

11. Ribose-5-phosphate isomerase, EC 5.3.1.6
   Alpha-D-Ribose 5-phosphate <=> D-Ribulose 5-phosphate  (cytosol)
   Genes: WP_027472970.1

12. Glucose 6 phosphate isomerase, EC 5.3.1.9
   D-Glucose 6-phosphate <=> Beta D glucose 6 phosphate  (cytosol)
   Genes: WP_027472896.1

13. Beta-D-Glucose-6-phosphate NADP+ 1-oxoreductase, EC 1.1.1.49
   NADP+ + Beta D glucose 6 phosphate => 6-phospho-D-glucono-1,5-lactone + H+ + NADPH  (cytosol)
   Genes: WP_027470184.1

Genes: WP_027472021.1, WP_044212243.1, WP_027472131.1, WP_027470184.1, WP_027472896.1, WP_027472922.1, WP_027472571.1, WP_027473034.1, WP_027471836.1, WP_044212668.1, WP_044213518.1, WP_027472970.1, WP_027471316.1, WP_027472469.1, WP_027472827.1

Subsystem: Pentose phosphate pathway